A KEGG organism pathway
Organism: Actinobacteria bacterium (Prokaryotes > Bacteria > Actinomycetota > unclassified Actinomycetes)
Genes are placed on KEGG's reference pathway by orthology. The organism may not use every step.
Only part of this genome's gene assignments is listed here.

## Reaction sequence 1
Step 1: L-Aspartate => 4-Phospho-L-aspartate. ATP + L-Aspartate <=> ADP + 4-Phospho-L-aspartate (R00480, EC 2.7.2.4). Catalysed by aspartate kinase: IMCC26256_11183.
Step 2: 4-Phospho-L-aspartate => L-Aspartate 4-semialdehyde. L-Aspartate 4-semialdehyde + Orthophosphate + NADP+ <=> 4-Phospho-L-aspartate + NADPH + H+ (R02291, EC 1.2.1.11). Catalysed by aspartate-semialdehyde dehydrogenase: IMCC26256_11184.
Step 3: L-Aspartate 4-semialdehyde => (2S,4S)-4-Hydroxy-2,3,4,5-tetrahydrodipicolinate. L-Aspartate 4-semialdehyde + Pyruvate <=> (2S,4S)-4-Hydroxy-2,3,4,5-tetrahydrodipicolinate + H2O (R10147, EC 4.3.3.7). Catalysed by 4-hydroxy-tetrahydrodipicolinate synthase: IMCC26256_111751.
Step 4: (2S,4S)-4-Hydroxy-2,3,4,5-tetrahydrodipicolinate => 2,3,4,5-Tetrahydrodipicolinate. 2,3,4,5-Tetrahydrodipicolinate + NAD+ + H2O <=> (2S,4S)-4-Hydroxy-2,3,4,5-tetrahydrodipicolinate + NADH + H+ (R04198, EC 1.17.1.8). Catalysed by 4-hydroxy-tetrahydrodipicolinate reductase: IMCC26256_11819. Alternatively: 2,3,4,5-Tetrahydrodipicolinate + NADP+ + H2O <=> (2S,4S)-4-Hydroxy-2,3,4,5-tetrahydrodipicolinate + NADPH + H+ (R04199, EC 1.17.1.8). Catalysed by 4-hydroxy-tetrahydrodipicolinate reductase: IMCC26256_11819.
Step 5: 2,3,4,5-Tetrahydrodipicolinate => N-Succinyl-2-L-amino-6-oxoheptanedioate. Succinyl-CoA + 2,3,4,5-Tetrahydrodipicolinate + H2O <=> CoA + N-Succinyl-2-L-amino-6-oxoheptanedioate (R04365, EC 2.3.1.117). Catalysed by 2,3,4,5-tetrahydropyridine-2,6-dicarboxylate N-succinyltransferase: IMCC26256_11839.
Step 6: N-Succinyl-2-L-amino-6-oxoheptanedioate <=> N-Succinyl-LL-2,6-diaminoheptanedioate. N-Succinyl-LL-2,6-diaminoheptanedioate + 2-Oxoglutarate <=> N-Succinyl-2-L-amino-6-oxoheptanedioate + L-Glutamate (R04475, EC 2.6.1.17). Catalysed by acetylornithine/N-succinyldiaminopimelate aminotransferase: IMCC26256_111061.
Step 7: N-Succinyl-LL-2,6-diaminoheptanedioate => LL-2,6-Diaminoheptanedioate. N-Succinyl-LL-2,6-diaminoheptanedioate + H2O <=> Succinate + LL-2,6-Diaminoheptanedioate (R02734, EC 3.5.1.18). Catalysed by succinyl-diaminopimelate desuccinylase: IMCC26256_11840.
Step 8: LL-2,6-Diaminoheptanedioate <=> meso-2,6-Diaminoheptanedioate (R02735, EC 5.1.1.7). Catalysed by diaminopimelate epimerase: IMCC26256_11835.
Step 9: meso-2,6-Diaminoheptanedioate => L-Lysine. meso-2,6-Diaminoheptanedioate <=> L-Lysine + CO2 (R00451, EC 4.1.1.20). Catalysed by diaminopimelate decarboxylase: IMCC26256_111717.

## Further reactions
- meso-2,6-Diaminoheptanedioate => UDP-N-acetylmuramoyl-L-alanyl-gamma-D-glutamyl-meso-2,6-diaminopimelate. ATP + UDP-N-acetylmuramoyl-L-alanyl-D-glutamate + meso-2,6-Diaminoheptanedioate <=> ADP + Orthophosphate + UDP-N-acetylmuramoyl-L-alanyl-gamma-D-glutamyl-meso-2,6-diaminopimelate (R02788, EC 6.3.2.13). Catalysed by UDP-N-acetylmuramoyl-L-alanyl-D-glutamate--2,6-diaminopimelate ligase: IMCC26256_11946.
- UDP-N-acetylmuramoyl-L-alanyl-gamma-D-glutamyl-meso-2,6-diaminopimelate => UDP-N-acetylmuramoyl-L-alanyl-D-glutamyl-6-carboxy-L-lysyl-D-alanyl-D-alanine. ATP + UDP-N-acetylmuramoyl-L-alanyl-gamma-D-glutamyl-meso-2,6-diaminopimelate + D-Alanyl-D-alanine <=> ADP + Orthophosphate + UDP-N-acetylmuramoyl-L-alanyl-D-glutamyl-6-carboxy-L-lysyl-D-alanyl-D-alanine (R04617, EC 6.3.2.10). Catalysed by UDP-N-acetylmuramoyl-tripeptide--D-alanyl-D-alanine ligase: IMCC26256_11947.
- L-Homoserine <=> L-Aspartate 4-semialdehyde. L-Homoserine + NAD+ <=> L-Aspartate 4-semialdehyde + NADH + H+ (R01773, EC 1.1.1.3). Catalysed by homoserine dehydrogenase: IMCC26256_111716.
- L-Homoserine <=> L-Aspartate 4-semialdehyde. L-Homoserine + NADP+ <=> L-Aspartate 4-semialdehyde + NADPH + H+ (R01775, EC 1.1.1.3). Catalysed by homoserine dehydrogenase: IMCC26256_111716.

This pathway is Lysine biosynthesis - Actinobacteria bacterium.
KEGG pathway abai00300
Class: Metabolism > Amino acid metabolism

## Modules complete in this genome
- Lysine biosynthesis, succinyl-DAP pathway, aspartate => lysine (M00016)
